Organism: Vavraia culicis subsp. floridensis. Proteins placed by automatic annotation (unreviewed entries).

Sub-pathway: alpha-D-mannose 1-phosphate from D-fructose 6-phosphate
Step 2 of 2: phosphomannomutase (EC 5.4.2.8). Genes: VCUG_01221 (L2GVG0)
  alpha-D-mannose 1-phosphate = D-mannose 6-phosphate [RHEA:11140]

Pathway: GDP-alpha-D-mannose biosynthesis (nucleotide-sugar biosynthesis) in Vavraia culicis subsp. floridensis.
